A KEGG organism pathway
Organism: Blastomyces gilchristii (Eukaryotes > Fungi > Ascomycetes > Eurotiomycetes)
Derived from the reference map by orthology, which does not show that the pathway is active here.

Reaction sequence 1:
1) Acetyl-CoA + Oxaloacetate <=> Citrate. Citrate + CoA <=> Acetyl-CoA + H2O + Oxaloacetate (R00351, EC 2.3.3.1). Catalysed by citrate synthase: BDBG_05847.
2) Citrate <=> Isocitrate. Citrate <=> cis-Aconitate + H2O (R01325, EC 4.2.1.3). Catalysed by aconitate hydratase: BDBG_00324. Then: Isocitrate <=> cis-Aconitate + H2O (R01900, EC 4.2.1.3). Catalysed by aconitate hydratase: BDBG_00324. Alternatively: Citrate <=> Isocitrate (R01324, EC 4.2.1.3). Catalysed by aconitate hydratase: BDBG_00324.
3) Isocitrate => 2-Oxoglutarate. Isocitrate + NADP+ <=> Oxalosuccinate + NADPH + H+ (R01899, EC 1.1.1.42). Catalysed by isocitrate dehydrogenase: BDBG_02000. Then: Oxalosuccinate <=> 2-Oxoglutarate + CO2 (R00268, EC 1.1.1.42). Catalysed by isocitrate dehydrogenase: BDBG_02000. Alternatively: Isocitrate + NADP+ <=> 2-Oxoglutarate + CO2 + NADPH + H+ (R00267, EC 1.1.1.42). Catalysed by isocitrate dehydrogenase: BDBG_02000. Alternatively: Isocitrate + NAD+ <=> 2-Oxoglutarate + CO2 + NADH + H+ (R00709, EC 1.1.1.41). Catalysed by isocitrate dehydrogenase (NAD+): BDBG_00908, BDBG_01712.
4) 2-Oxoglutarate + Enzyme N6-(lipoyl)lysine => [Dihydrolipoyllysine-residue succinyltransferase] S-succinyldihydrolipoyllysine. 2-Oxoglutarate + Thiamin diphosphate <=> 3-Carboxy-1-hydroxypropyl-ThPP + CO2 (R00621, EC 1.2.4.2). Catalysed by 2-oxoglutarate dehydrogenase E1 component: BDBG_07244. Then: 3-Carboxy-1-hydroxypropyl-ThPP + Enzyme N6-(lipoyl)lysine <=> [Dihydrolipoyllysine-residue succinyltransferase] S-succinyldihydrolipoyllysine + Thiamin diphosphate (R03316, EC 1.2.4.2). Catalysed by 2-oxoglutarate dehydrogenase E1 component: BDBG_07244. Alternatively: 2-Oxoglutarate + Enzyme N6-(lipoyl)lysine <=> [Dihydrolipoyllysine-residue succinyltransferase] S-succinyldihydrolipoyllysine + CO2 (R01700, EC 1.2.4.2). Catalysed by 2-oxoglutarate dehydrogenase E1 component: BDBG_07244.
5) [Dihydrolipoyllysine-residue succinyltransferase] S-succinyldihydrolipoyllysine <=> Succinyl-CoA + Enzyme N6-(dihydrolipoyl)lysine. Succinyl-CoA + Enzyme N6-(dihydrolipoyl)lysine <=> CoA + [Dihydrolipoyllysine-residue succinyltransferase] S-succinyldihydrolipoyllysine (R02570, EC 2.3.1.61). Catalysed by 2-oxoglutarate dehydrogenase E2 component (dihydrolipoamide succinyltransferase): BDBG_05059.
6) Enzyme N6-(dihydrolipoyl)lysine <=> Enzyme N6-(lipoyl)lysine. Enzyme N6-(dihydrolipoyl)lysine + NAD+ <=> Enzyme N6-(lipoyl)lysine + NADH + H+ (R07618, EC 1.8.1.4). Catalysed by dihydrolipoyl dehydrogenase: BDBG_05112.
7) Succinyl-CoA <=> Succinate. GTP + Succinate + CoA <=> GDP + Orthophosphate + Succinyl-CoA (R00432, EC 6.2.1.4). Catalysed by succinyl-CoA synthetase alpha subunit: BDBG_00232, BDBG_03637; succinyl-CoA synthetase beta subunit: BDBG_09291. Alternatively: ITP + Succinate + CoA <=> IDP + Orthophosphate + Succinyl-CoA (R00727, EC 6.2.1.4). Catalysed by succinyl-CoA synthetase alpha subunit: BDBG_00232, BDBG_03637; succinyl-CoA synthetase beta subunit: BDBG_09291.
8) Succinate <=> Fumarate. Quinone + Succinate <=> Hydroquinone + Fumarate (R02164, EC 1.3.5.1). Catalysed by succinate dehydrogenase (ubiquinone) flavoprotein subunit: BDBG_16050, BDBG_16350; succinate dehydrogenase (ubiquinone) iron-sulfur subunit: BDBG_03409; succinate dehydrogenase (ubiquinone) cytochrome b560 subunit: BDBG_01291, BDBG_09317; succinate dehydrogenase (ubiquinone) membrane anchor subunit: BDBG_06453.
9) Fumarate <=> (S)-Malate. (S)-Malate <=> Fumarate + H2O (R01082, EC 4.2.1.2). Catalysed by fumarate hydratase, class II: BDBG_03842.
10) (S)-Malate <=> Oxaloacetate. (S)-Malate + NAD+ <=> Oxaloacetate + NADH + H+ (R00342, EC 1.1.1.37). Catalysed by malate dehydrogenase: BDBG_05730, BDBG_09424.

Reaction sequence 2:
1) Pyruvate + Thiamin diphosphate => 2-(alpha-Hydroxyethyl)thiamine diphosphate. Pyruvate + Thiamin diphosphate <=> 2-(alpha-Hydroxyethyl)thiamine diphosphate + CO2 (R00014, EC 1.2.4.1). Catalysed by pyruvate dehydrogenase E1 component subunit alpha: BDBG_06122; pyruvate dehydrogenase E1 component subunit beta: BDBG_09198.
2) 2-(alpha-Hydroxyethyl)thiamine diphosphate + Enzyme N6-(lipoyl)lysine <=> [Dihydrolipoyllysine-residue acetyltransferase] S-acetyldihydrolipoyllysine + Thiamin diphosphate (R03270, EC 1.2.4.1). Catalysed by pyruvate dehydrogenase E1 component subunit alpha: BDBG_06122; pyruvate dehydrogenase E1 component subunit beta: BDBG_09198.
3) [Dihydrolipoyllysine-residue acetyltransferase] S-acetyldihydrolipoyllysine <=> Acetyl-CoA + Enzyme N6-(dihydrolipoyl)lysine. Acetyl-CoA + Enzyme N6-(dihydrolipoyl)lysine <=> CoA + [Dihydrolipoyllysine-residue acetyltransferase] S-acetyldihydrolipoyllysine (R02569, EC 2.3.1.12). Catalysed by pyruvate dehydrogenase E2 component (dihydrolipoyllysine-residue acetyltransferase): BDBG_05733.
  Alternative to steps 1-3: Pyruvate => Acetyl-CoA. Pyruvate + CoA + NAD+ <=> Acetyl-CoA + CO2 + NADH + H+ (R00209, EC 1.2.1.104). Catalysed by pyruvate dehydrogenase E1 component subunit alpha: BDBG_06122; pyruvate dehydrogenase E1 component subunit beta: BDBG_09198; dihydrolipoyl dehydrogenase: BDBG_05112; pyruvate dehydrogenase E2 component (dihydrolipoyllysine-residue acetyltransferase): BDBG_05733.
4) Enzyme N6-(dihydrolipoyl)lysine <=> Enzyme N6-(lipoyl)lysine. Reaction R07618 (BDBG_05112), as in step 6 of reaction sequence 1.

Further reactions:
  Acetyl-CoA + Oxaloacetate <=> Citrate. ATP + Citrate + CoA <=> ADP + Orthophosphate + Acetyl-CoA + Oxaloacetate (R00352, EC 2.3.3.8). Catalysed by ATP citrate (pro-S)-lyase: BDBG_07934, BDBG_07935.
  Oxaloacetate => Phosphoenolpyruvate. ATP + Oxaloacetate <=> ADP + Phosphoenolpyruvate + CO2 (R00341, EC 4.1.1.49). Catalysed by phosphoenolpyruvate carboxykinase (ATP): BDBG_04373.
  Pyruvate => Oxaloacetate. ATP + Pyruvate + HCO3- <=> ADP + Orthophosphate + Oxaloacetate (R00344, EC 6.4.1.1). Catalysed by pyruvate carboxylase: BDBG_01841.

Compounds on the reference map, across all species:
Pyruvate; Acetyl-CoA; 2-Oxoglutarate; Oxaloacetate; Succinate; Thiamin diphosphate; Phosphoenolpyruvate; Succinyl-CoA; Fumarate; (S)-Malate; Citrate; Isocitrate; cis-Aconitate; 2-(alpha-Hydroxyethyl)thiamine diphosphate; Oxalosuccinate; 3-Carboxy-1-hydroxypropyl-ThPP; Enzyme N6-(lipoyl)lysine; Enzyme N6-(dihydrolipoyl)lysine; [Dihydrolipoyllysine-residue succinyltransferase] S-succinyldihydrolipoyllysine; [Dihydrolipoyllysine-residue acetyltransferase] S-acetyldihydrolipoyllysine

This pathway is Citrate cycle (TCA cycle) - Blastomyces gilchristii.
KEGG pathway bgh00020
Class: Metabolism > Carbohydrate metabolism

The citrate cycle (TCA cycle, Krebs cycle) is an important aerobic pathway for the final steps of the oxidation of carbohydrates and fatty acids. The cycle starts with acetyl-CoA, the activated form of acetate, derived from glycolysis and pyruvate oxidation for carbohydrates and from beta oxidation of fatty acids. The two-carbon acetyl group in acetyl-CoA is transferred to the four-carbon compound of oxaloacetate to form the six-carbon compound of citrate. In a series of reactions two carbons in citrate are oxidized to CO2 and the reaction pathway supplies NADH for use in the oxidative phosphorylation and other metabolic processes. The pathway also supplies important precursor metabolites including 2-oxoglutarate. At the end of the cycle the remaining four-carbon part is transformed back to oxaloacetate. According to the genome sequence data, many organisms seem to lack genes for the full cycle, but contain genes for specific segments.

Modules complete in this genome:
  Citrate cycle, first carbon oxidation, oxaloacetate => 2-oxoglutarate (M00010)
  Citrate cycle, second carbon oxidation, 2-oxoglutarate => oxaloacetate (M00011)
  Gluconeogenesis, oxaloacetate => fructose-6P (M00003)
  Citrate cycle (TCA cycle, Krebs cycle) (M00009)
  Pyruvate oxidation, pyruvate => acetyl-CoA (M00307)

Related pathways:
  Glycolysis / Gluconeogenesis; Ascorbate and aldarate metabolism; Fatty acid biosynthesis; Fatty acid elongation; Fatty acid degradation; Oxidative phosphorylation; Arginine biosynthesis; Alanine, aspartate and glutamate metabolism; Valine, leucine and isoleucine degradation; Tyrosine metabolism; D-Amino acid metabolism; Glyoxylate and dicarboxylate metabolism
